DNA damage response > homologous recombination repair (HR) > BRCC DNA-damage response complex > component NBA1
Marchantia polymorpha, MapMan bin assignment (PLAZA 5.0)

Identifier: 14.3.2.5
Parent bin: DNA damage response > homologous recombination repair (HR) > BRCC DNA-damage response complex

Genes assigned to this bin (1):
- Mapoly0129s0035
